A KEGG organism pathway
Organism: Sinomonas cyclohexanicum (Prokaryotes > Bacteria > Actinomycetota > Sinomonas)
Genes are placed on KEGG's reference pathway by orthology. The organism may not use every step.

Reactions:
* OPC8-CoA => trans-2-Enoyl-OPC8-CoA. OPC8-CoA + FAD <=> trans-2-Enoyl-OPC8-CoA + FADH2 (R07888, EC 1.3.3.6). Catalysed by acyl-CoA oxidase: SCMU_20340.
* 3-Oxo-OPC8-CoA => OPC6-CoA. OPC6-CoA + Acetyl-CoA <=> CoA + 3-Oxo-OPC8-CoA (R07891, EC 2.3.1.16). Catalysed by acetyl-CoA acyltransferase: fadA_1 (SCMU_18810).
* OPC6-CoA => trans-2-Enoyl-OPC6-CoA. OPC6-CoA + FAD <=> trans-2-Enoyl-OPC6-CoA + FADH2 (R07892, EC 1.3.3.6). Catalysed by acyl-CoA oxidase: SCMU_20340.
* 3-Oxo-OPC6-CoA => OPC4-CoA. OPC4-CoA + Acetyl-CoA <=> CoA + 3-Oxo-OPC6-CoA (R07895, EC 2.3.1.16). Catalysed by acetyl-CoA acyltransferase: fadA_1.
* OPC4-CoA => trans-2-Enoyl-OPC4-CoA. OPC4-CoA + FAD <=> trans-2-Enoyl-OPC4-CoA + FADH2 (R07896, EC 1.3.3.6). Catalysed by acyl-CoA oxidase: SCMU_20340.
* 3-Oxo-OPC4-CoA => (+)-7-Isojasmonic acid CoA. (+)-7-Isojasmonic acid CoA + Acetyl-CoA <=> CoA + 3-Oxo-OPC4-CoA (R07899, EC 2.3.1.16). Catalysed by acetyl-CoA acyltransferase: fadA_1.

Name of this pathway: alpha-Linolenic acid metabolism - Sinomonas cyclohexanicum
KEGG pathway ccyc00592
Class: Metabolism > Lipid metabolism
